# Predicted complex GPR3-IL20RB-KCNE4-LRP10 and others
Organism: Homo sapiens
Complex Portal accession: CPX-25027

Components:
TNFRSF10A (Tumor necrosis factor receptor superfamily member 10A, UniProt O00220)
TNFRSF10B (Tumor necrosis factor receptor superfamily member 10B, UniProt O14763)
GPR3 (G protein-coupled receptor 3, UniProt P46089)
PTPRS (Receptor-type tyrosine-protein phosphatase S, UniProt Q13332)
UGCG (Ceramide glucosyltransferase, UniProt Q16739)
IL20RB (Interleukin-20 receptor subunit beta, UniProt Q6UXL0)
LRP10 (Low-density lipoprotein receptor-related protein 10, UniProt Q7Z4F1)
PROKR1 (Prokineticin receptor 1, UniProt Q8TCW9)
KCNE4 (Potassium voltage-gated channel subfamily E member 4, UniProt Q8WWG9)
SYT11 (Synaptotagmin-11, UniProt Q9BT88)

hu.MAP: huMAP3_08500.1
Evidence: machine learning method evidence used in automatic assertion (ECO:0008004)